Organism: Paenibacillus tianmuensis. Proteins placed by automatic annotation (unreviewed entries).

Member: 6-carboxytetrahydropterin synthase (EC 4.1.2.50). Genes: SAMN04487970_10186 (A0A1G4RPU2)
  7,8-dihydroneopterin 3'-triphosphate + H2O = 6-carboxy-5,6,7,8-tetrahydropterin + triphosphate + acetaldehyde + 2 H(+) [RHEA:27966]
Member: 7-carboxy-7-deazaguanine synthase (EC 4.3.99.3). Genes: queE (SAMN04487970_10185, A0A1G4RPS9)
  6-carboxy-5,6,7,8-tetrahydropterin + H(+) = 7-carboxy-7-carbaguanine + NH4(+) [RHEA:27974]
Member: 7-cyano-7-deazaguanine synthase (EC 6.3.4.20). Genes: queC (SAMN04487970_10184, A0A1G4RQC0)
  7-carboxy-7-carbaguanine + NH4(+) + 2 ATP = 7-cyano-7-carbaguanine + 2 AMP + 2 diphosphate + 2 H(+) [RHEA:27982]

Pathway: 7-cyano-7-deazaguanine biosynthesis (purine metabolism) in Paenibacillus tianmuensis.
